Transport, Outer Membrane Porin in Herbaspirillum autotrophicum IAM 14942
Subsystem of EMBL GEMs Herbaspirillum autotrophicum IAM 14942, a genome-scale metabolic model of Herbaspirillum autotrophicum IAM 14942. It holds 81 reactions and 4 genes.
The model file names no subsystems; reactions are grouped by the subsystem or pathway that their identifiers have in BiGG, VMH, KEGG or MetaCyc, so a group may be only a fragment of its pathway.

1. 3 hydroxyphenylacetic acid transport via diffusion extracellular to periplasm
   3 Hydroxyphenylacetic acid [extracellular space] <=> 3 Hydroxyphenylacetic acid [periplasm]

2. Acetate transport via diffusion (extracellular to periplasm)
   Acetate [extracellular space] <=> Acetate [periplasm]
   Genes: WP_050464074.1 or WP_050464180.1

3. Adenine transport via diffusion (extracellular to periplasm)
   Adenine [extracellular space] <=> Adenine [periplasm]

4. Alpha-ketoglutarate transport via diffusion (extracellular to periplasm)
   2-Oxoglutarate [extracellular space] <=> 2-Oxoglutarate [periplasm]

5. L-alanine transport via diffusion (extracellular to periplasm)
   L-Alanine [extracellular space] <=> L-Alanine [periplasm]

6. Allantoin transport via diffusion (extracellular to periplasm)
   Allantoin [extracellular space] <=> Allantoin [periplasm]

7. L-arginine transport via diffusion (extracellular to periplasm)
   L-Arginine [extracellular space] <=> L-Arginine [periplasm]

8. L-asparagine transport via diffusion (extracellular to periplasm)
   L-Asparagine [extracellular space] <=> L-Asparagine [periplasm]

9. Arsenite transport via diffusion (extracellular to periplasm)
   Arsenite [extracellular space] <=> Arsenite [periplasm]

10. Butanesulfonate transport via diffusion (extracellular to periplasm)
   Butanesulfonate [extracellular space] <=> Butanesulfonate [periplasm]
   Genes: WP_050464074.1 or WP_050464180.1

11. Butyrate transport via diffusion (extracellular to periplasm)
   Butyrate (n-C4:0) [extracellular space] <=> Butyrate (n-C4:0) [periplasm]
   Genes: WP_050464074.1 or WP_050464180.1

12. Calcium (Ca+2) transport via diffusion (extracellular to periplasm), EC 3.6.3.8
   Calcium [extracellular space] <=> Calcium [periplasm]
   Genes: WP_050464074.1 or WP_050464180.1

13. Cadmium (Cd+2) transport via diffusion (extracellular to periplasm)
   Cadmium [extracellular space] <=> Cadmium [periplasm]
   Genes: WP_050464074.1 or WP_050464180.1

14. Choline transport via diffusion (extracellular to periplasm)
   Choline [extracellular space] <=> Choline [periplasm]

15. Chloride (Cl-1) transport via diffusion (extracellular to periplasm)
   Chloride [extracellular space] <=> Chloride [periplasm]
   Genes: WP_050464074.1 or WP_050464180.1

16. CO2 transport via diffusion (extracellular to periplasm)
   CO2 [extracellular space] <=> CO2 [periplasm]
   Genes: WP_050464074.1 or WP_050464180.1

17. Cobalt (Co+2) transport via diffusion (extracellular to periplasm)
   Co2+ [extracellular space] <=> Co2+ [periplasm]
   Genes: WP_050464074.1 or WP_050464180.1

18. Copper (Cu+2) transport via diffusion (extracellular to periplasm)
   Cu2+ [extracellular space] <=> Cu2+ [periplasm]
   Genes: WP_050464074.1 or WP_050464180.1

19. Copper (Cu+1) transport via diffusion (extracellular to periplasm)
   Cu+ [extracellular space] <=> Cu+ [periplasm]
   Genes: WP_050464074.1 or WP_050464180.1

20. Decanoate transport via diffusion (extracellular to periplasm)
   Decanoate (n-C10:0) [extracellular space] <=> Decanoate (n-C10:0) [periplasm]

21. Ethanesulfonate transport via diffusion (extracellular to periplasm)
   Ethanesulfonate [extracellular space] <=> Ethanesulfonate [periplasm]
   Genes: WP_050464074.1 or WP_050464180.1

22. Ethanol transport via diffusion (extracellular to periplasm)
   Ethanol [extracellular space] <=> Ethanol [periplasm]
   Genes: WP_050464074.1 or WP_050464180.1

23. Iron (II) transport via diffusion (extracellular to periplasm)
   Fe2+ [extracellular space] <=> Fe2+ [periplasm]
   Genes: WP_050464074.1 or WP_050464180.1

24. Iron (III) transport via diffusion (extracellular to periplasm)
   Fe3+ [extracellular space] <=> Fe3+ [periplasm]
   Genes: WP_050464074.1 or WP_050464180.1

25. Formate transport via diffusion (extracellular to periplasm)
   Formate [extracellular space] <=> Formate [periplasm]
   Genes: WP_050464074.1 or WP_050464180.1

26. Fumarate transport via diffusion (extracellular to periplasm)
   Fumarate [extracellular space] <=> Fumarate [periplasm]

27. Glycero-3-phosphocholine transport via diffusion (extracellular to periplasm)
   Sn-Glycero-3-phosphocholine [extracellular space] <=> Sn-Glycero-3-phosphocholine [periplasm]

28. Glycero-3-phospho-1-inositol transport via diffusion (extracellular to periplasm)
   Sn-Glycero-3-phospho-1-inositol [extracellular space] <=> Sn-Glycero-3-phospho-1-inositol [periplasm]

29. Glycerophosphserine transport via diffusion (extracellular to periplasm)
   Glycerophosphoserine [extracellular space] <=> Glycerophosphoserine [periplasm]

30. L-galactonate transport via diffusion (extracellular to periplasm)
   L-Galactonate [extracellular space] <=> L-Galactonate [periplasm]

31. D-galactarte transport via diffusion (extracellular to periplasm)
   D-Galactarate [extracellular space] <=> D-Galactarate [periplasm]

32. D-galacturonate transport via diffusion (extracellular to periplasm)
   D-Galacturonate [extracellular space] <=> D-Galacturonate [periplasm]
   Genes: WP_050464074.1 or WP_050464180.1

33. D-glucuronat transport via diffusion (extracellular to periplasm)
   D-Glucuronate [extracellular space] <=> D-Glucuronate [periplasm]
   Genes: WP_050464074.1 or WP_050464180.1

34. L-glutamine transport via diffusion (extracellular to periplasm)
   L-Glutamine [extracellular space] <=> L-Glutamine [periplasm]

35. Glycine betaine transport via diffusion (extracellular to periplasm)
   Glycine betaine [extracellular space] <=> Glycine betaine [periplasm]

36. Glycerol-2-phosphate transport via diffusion (extracellular to periplasm)
   Glycerol 2-phosphate [extracellular space] <=> Glycerol 2-phosphate [periplasm]

37. Glycerol transport via diffusion (extracellular to periplasm)
   Glycerol [extracellular space] <=> Glycerol [periplasm]
   Genes: WP_050464074.1 or WP_050464180.1

38. H2O transport via diffusion (extracellular to periplasm)
   H2O [extracellular space] <=> H2O [periplasm]
   Genes: WP_050460600.1 or WP_050463902.1 or WP_050464074.1 or WP_050464180.1 (can also be spontaneous)

39. Hydrogen transport via diffusion (extracellular to periplasm)
   H2 [extracellular space] <=> H2 [periplasm]
   Genes: WP_050464074.1 or WP_050464180.1

40. 3-hydroxycinnamic acid transport via diffusion (extracellular to periplasm)
   3-hydroxycinnamic acid [extracellular space] <=> 3-hydroxycinnamic acid [periplasm]

41. Proton transport via diffusion (extracellular to periplasm)
   H+ [extracellular space] <=> H+ [periplasm]
   Genes: WP_050464074.1 or WP_050464180.1

42. Hypoxanthine transport via diffusion (extracellular to periplasm)
   Hypoxanthine [extracellular space] <=> Hypoxanthine [periplasm]
   Genes: WP_050464074.1 or WP_050464180.1

43. Citrate transport via diffusion extracellular to periplasm
   Isocitrate [extracellular space] <=> Isocitrate [periplasm]

44. L-isoleucine transport via diffusion (extracellular to periplasm)
   L-Isoleucine [extracellular space] <=> L-Isoleucine [periplasm]
   Genes: WP_050464074.1 or WP_050464180.1

45. Isethionate transport via diffusion (extracellular to periplasm)
   Isethionic acid [extracellular space] <=> Isethionic acid [periplasm]
   Genes: WP_050464074.1 or WP_050464180.1

46. Potassium transport via diffusion (extracellular to periplasm)
   Potassium [extracellular space] <=> Potassium [periplasm]
   Genes: WP_050464074.1 or WP_050464180.1

47. L-leucine transport via diffusion (extracellular to periplasm)
   L-Leucine [extracellular space] <=> L-Leucine [periplasm]
   Genes: WP_050464074.1 or WP_050464180.1

48. L-lysine transport via diffusion (extracellular to periplasm)
   L-Lysine [extracellular space] <=> L-Lysine [periplasm]
   Genes: WP_050464074.1 or WP_050464180.1

49. D-Malate transport via diffusion (extracellular to periplasm)
   D-Malate [extracellular space] <=> D-Malate [periplasm]

50. Methanol transport via diffusion (extracellular to periplasm)
   Methanol [extracellular space] <=> Methanol [periplasm]
   Genes: WP_050464074.1 or WP_050464180.1

51. Magnesium (Mg+2) transport via diffusion (extracellular to periplasm)
   Magnesium [extracellular space] <=> Magnesium [periplasm]
   Genes: WP_050464074.1 or WP_050464180.1

52. Manganese (Mn+2) transport via diffusion (extracellular to periplasm)
   Mn2+ [extracellular space] <=> Mn2+ [periplasm]
   Genes: WP_050464074.1 or WP_050464180.1

53. Molybdate transport via diffusion (extracellular to periplasm)
   Molybdate [extracellular space] <=> Molybdate [periplasm]
   Genes: WP_050464074.1 or WP_050464180.1

54. Methanesulfonate transport via diffusion (extracellular to periplasm)
   Methanesulfonate [extracellular space] <=> Methanesulfonate [periplasm]
   Genes: WP_050464074.1 or WP_050464180.1

55. Sodium transport via diffusion (extracellular to periplasm)
   Sodium [extracellular space] <=> Sodium [periplasm]
   Genes: WP_050464074.1 or WP_050464180.1

56. Ammonia transport via diffusion (extracellular to periplasm)
   Ammonium [extracellular space] <=> Ammonium [periplasm]
   Genes: WP_050464074.1 or WP_050464180.1 (can also be spontaneous)

57. Nickel transport via diffusion (extracellular to periplasm)
   Nickel [extracellular space] <=> Nickel [periplasm]
   Genes: WP_050464074.1 or WP_050464180.1

58. Nitrite transport via diffusion (extracellular to periplasm)
   Nitrite [extracellular space] <=> Nitrite [periplasm]
   Genes: WP_050464074.1 or WP_050464180.1

59. Nitrate transport via diffusion (extracellular to periplasm)
   Nitrate [extracellular space] <=> Nitrate [periplasm]
   Genes: WP_050464074.1 or WP_050464180.1

60. Oxaloacetate transport via diffusion extracellular to periplasm, EC 5.3.2.2
   Oxaloacetate [extracellular space] <=> Oxaloacetate [periplasm]

61. Octanoate transport via diffusion (extracellular to periplasm)
   Octanoate (n-C8:0) [extracellular space] <=> Octanoate (n-C8:0) [periplasm]

62. Orotate transport via diffusion (extracellular to periplasm)
   Orotate [extracellular space] <=> Orotate [periplasm]

63. L-phenylalanine transport via diffusion (extracellular to periplasm)
   L-Phenylalanine [extracellular space] <=> L-Phenylalanine [periplasm]

64. Phosphate transport via diffusion (extracellular to periplasm)
   Phosphate [extracellular space] <=> Phosphate [periplasm]
   Genes: WP_050464074.1 or WP_050464180.1

65. Propionate transport via diffusion
   Propionate (n-C3:0) [extracellular space] <=> Propionate (n-C3:0) [periplasm]
   Genes: WP_050464074.1 or WP_050464180.1

66. L-Prolinylglycine transport via diffusion (extracellular to periplasm)
   L-Prolinylglycine [extracellular space] <=> L-Prolinylglycine [periplasm]

67. Putrescine transport via diffusion (extracellular to periplasm)
   Putrescine [extracellular space] <=> Putrescine [periplasm]

68. Pyruvate transport via diffusion (extracellular to periplasm)
   Pyruvate [extracellular space] <=> Pyruvate [periplasm]
   Genes: WP_050464074.1 or WP_050464180.1

69. Ribose transport via diffusion (extracellular to periplasm)
   D-Ribose [extracellular space] <=> D-Ribose [periplasm]

70. Shikimate transport via diffusion (extracellular to periplasm)
   Shikimate [extracellular space] <=> Shikimate [periplasm]

71. Sulfite transport via diffusion (extracellular to periplasm)
   Sulfite [extracellular space] <=> Sulfite [periplasm]
   Genes: WP_050464074.1 or WP_050464180.1

72. Sulfate transport via diffusion (extracellular to periplasm)
   Sulfate [extracellular space] <=> Sulfate [periplasm]
   Genes: WP_050464074.1 or WP_050464180.1

73. Sulfoaceate transport via diffusion (extracellular to periplasm)
   Sulfoacetate [extracellular space] <=> Sulfoacetate [periplasm]
   Genes: WP_050464074.1 or WP_050464180.1

74. Taurine transport via diffusion (extracellular to periplasm)
   Taurine [extracellular space] <=> Taurine [periplasm]
   Genes: WP_050464074.1 or WP_050464180.1

75. L-tryptophan transport via diffusion (extracellular to periplasm)
   L-Tryptophan [extracellular space] <=> L-Tryptophan [periplasm]

76. Thiosulfate transport via diffusion (extracellular to periplasm)
   Thiosulfate [extracellular space] <=> Thiosulfate [periplasm]
   Genes: WP_050464074.1 or WP_050464180.1

77. Uracil transport via diffusion (extracellular to periplasm)
   Uracil [extracellular space] <=> Uracil [periplasm]

78. Urea transport via diffusion (extracellular to periplasm)
   Urea [extracellular space] <=> Urea [periplasm]

79. L-valine transport via diffusion (extracellular to periplasm)
   L-Valine [extracellular space] <=> L-Valine [periplasm]
   Genes: WP_050464074.1 or WP_050464180.1

80. L-xylulose transport via diffusion (extracellular to periplasm)
   L-Xylulose [extracellular space] <=> L-Xylulose [periplasm]

81. Zinc (Zn+2) transport via diffusion (extracellular to periplasm)
   Zinc [extracellular space] <=> Zinc [periplasm]
   Genes: WP_050464074.1 or WP_050464180.1

Genes: WP_050464074.1, WP_050464180.1, WP_050460600.1, WP_050463902.1